Organism: Salinimonas sediminis N102, genome GCF_003429285.1 (Gammaproteobacteria); 7 of 11 orthologous groups of one pathway present.

- ThiC, 4-amino-2-methyl-5-hydroxymethylpyrimidine (HMP) synthase ThiC (COG0422; EC 4.1.99.17): D0Y50_RS18685 (WP_117318409.1, 624 aa)
- ThiD, Hydroxymethylpyrimidine/phosphomethylpyrimidine kinase (COG0351; EC 2.7.1.49;EC 2.7.4.7): D0Y50_RS18690 (WP_117318411.1, 486 aa)
- ThiS, Sulfur carrier protein ThiS (COG2104): D0Y50_RS18700 (WP_170145553.1, 68 aa)
- ThiE, Thiamine monophosphate synthase (COG0352; EC 2.5.1.3): D0Y50_RS18690 (WP_117318411.1, 486 aa)
- ThiG, Thiazole synthase ThiGH, ThiG subunit (COG2022; EC 2.8.1.10): D0Y50_RS18705 (WP_117318415.1, 255 aa)
- ThiH, 2-iminoacetate synthase ThiH (COG1060; EC 4.1.99.19): D0Y50_RS18710 (WP_117318417.1, 374 aa)
- ThiL, Thiamine monophosphate kinase (COG0611; EC 2.7.4.16): D0Y50_RS12995 (WP_117317326.1, 320 aa)
Not found in this genome: ThiI (COG0301), ThiM (COG2145), ThiN (COG1564), ThiR (COG1992)

Pathway or system: Thiamine biosynthesis.
